Pathway: Other types of O-glycan biosynthesis - Torulaspora globosa
KEGG pathway tgb00514
Organism: Torulaspora globosa (Eukaryotes > Fungi > Ascomycetes > Saccharomycetes)
Genes are placed on KEGG's reference pathway by orthology. The organism may not use every step.
Class: Metabolism > Glycan biosynthesis and metabolism

Reactions:
Dolichyl phosphate D-mannose + [Protein]-L-serine <=> Dolichyl phosphate + G13027 (R07620, EC 2.4.1.109). Catalysed by dolichyl-phosphate-mannose-protein mannosyltransferase: HG536_0A02910, HG536_0C06420, HG536_0E03110, HG536_0E04990, HG536_0F03910.
GDP-D-mannose + G13027 <=> GDP + G10737 (R09300, EC 2.4.1.-). Catalysed by alpha 1,2-mannosyltransferase: HG536_0A04480, HG536_0D01240, HG536_0D03480, HG536_0H01360.
GDP-D-mannose + G10737 <=> GDP + G10842 (R09301, EC 2.4.1.-). Catalysed by alpha 1,2-mannosyltransferase: HG536_0A04480, HG536_0D01240, HG536_0D03480, HG536_0H01360.
GDP-D-mannose + G10842 <=> GDP + G10843 (R09302). Catalysed by alpha 1,3-mannosyltransferase: HG536_0H00160; alpha 1,3-mannosyltransferase: HG536_0F03430.
GDP-D-mannose + G10843 <=> GDP + G11055 (R09303, EC 2.4.1.-). Catalysed by alpha 1,3-mannosyltransferase: HG536_0H00160; alpha 1,3-mannosyltransferase: HG536_0F03430.
